Vesicle trafficking > endocytic trafficking > ubiquitylated cargo adaptation
Coffea canephora, MapMan bin assignment (PLAZA 5.0)

Identifier: 22.4.3
Parent bin: Vesicle trafficking > endocytic trafficking
Child terms with annotated genes: Vesicle trafficking > endocytic trafficking > ubiquitylated cargo adaptation > ubiquitin adaptor protein (TOL) (7); Vesicle trafficking > endocytic trafficking > ubiquitylated cargo adaptation > cargo deubiquitination (4)

Vesicle trafficking > endocytic trafficking > ubiquitylated cargo adaptation > ubiquitin adaptor protein (TOL) (7):
Cc00_g05570 Cc01_g18280 Cc02_g00250 Cc06_g00600 Cc06_g00610 Cc08_g09130 Cc10_g13410

Vesicle trafficking > endocytic trafficking > ubiquitylated cargo adaptation > cargo deubiquitination (4):
- Cc04_g07040
- Cc03_g01130
- Cc11_g15220
- Cc11_g09150
